Pathway: Lysine biosynthesis - Campylobacter curvus
KEGG pathway ccv00300
Organism: Campylobacter curvus (Prokaryotes > Bacteria > Campylobacterota > Campylobacter)
The steps and any description are KEGG's general ones. This genome's genes are matched to them by orthology.
Class: Metabolism > Amino acid metabolism

Lysine biosynthesis, succinyl-DAP pathway, aspartate => lysine (module M00016, complete in this genome)
(1) L-Aspartate => 4-Phospho-L-aspartate. ATP + L-Aspartate <=> ADP + 4-Phospho-L-aspartate (R00480, EC 2.7.2.4). Catalysed by aspartate kinase: lysC (CCV52592_1570).
(2) 4-Phospho-L-aspartate => L-Aspartate 4-semialdehyde. L-Aspartate 4-semialdehyde + Orthophosphate + NADP+ <=> 4-Phospho-L-aspartate + NADPH + H+ (R02291, EC 1.2.1.11). Catalysed by aspartate-semialdehyde dehydrogenase: asd (CCV52592_1463).
(3) L-Aspartate 4-semialdehyde => (2S,4S)-4-Hydroxy-2,3,4,5-tetrahydrodipicolinate. L-Aspartate 4-semialdehyde + Pyruvate <=> (2S,4S)-4-Hydroxy-2,3,4,5-tetrahydrodipicolinate + H2O (R10147, EC 4.3.3.7). Catalysed by 4-hydroxy-tetrahydrodipicolinate synthase: dapA (CCV52592_1138).
(4) (2S,4S)-4-Hydroxy-2,3,4,5-tetrahydrodipicolinate => 2,3,4,5-Tetrahydrodipicolinate. 2,3,4,5-Tetrahydrodipicolinate + NAD+ + H2O <=> (2S,4S)-4-Hydroxy-2,3,4,5-tetrahydrodipicolinate + NADH + H+ (R04198, EC 1.17.1.8). Catalysed by 4-hydroxy-tetrahydrodipicolinate reductase: dapB (CCV52592_0841). Alternatively: 2,3,4,5-Tetrahydrodipicolinate + NADP+ + H2O <=> (2S,4S)-4-Hydroxy-2,3,4,5-tetrahydrodipicolinate + NADPH + H+ (R04199, EC 1.17.1.8). Catalysed by 4-hydroxy-tetrahydrodipicolinate reductase: dapB.
(5) 2,3,4,5-Tetrahydrodipicolinate => N-Succinyl-2-L-amino-6-oxoheptanedioate. Succinyl-CoA + 2,3,4,5-Tetrahydrodipicolinate + H2O <=> CoA + N-Succinyl-2-L-amino-6-oxoheptanedioate (R04365, EC 2.3.1.117). Catalysed by 2,3,4,5-tetrahydropyridine-2,6-dicarboxylate N-succinyltransferase: dapD (CCV52592_0213).
(6) N-Succinyl-2-L-amino-6-oxoheptanedioate <=> N-Succinyl-LL-2,6-diaminoheptanedioate. N-Succinyl-LL-2,6-diaminoheptanedioate + 2-Oxoglutarate <=> N-Succinyl-2-L-amino-6-oxoheptanedioate + L-Glutamate (R04475, EC 2.6.1.17). Catalysed by acetylornithine/N-succinyldiaminopimelate aminotransferase: argD (CCV52592_1387).
(7) N-Succinyl-LL-2,6-diaminoheptanedioate => LL-2,6-Diaminoheptanedioate. N-Succinyl-LL-2,6-diaminoheptanedioate + H2O <=> Succinate + LL-2,6-Diaminoheptanedioate (R02734, EC 3.5.1.18). Catalysed by succinyl-diaminopimelate desuccinylase: dapE (CCV52592_0990).
(8) LL-2,6-Diaminoheptanedioate <=> meso-2,6-Diaminoheptanedioate (R02735, EC 5.1.1.7). Catalysed by diaminopimelate epimerase: dapF (CCV52592_0348).
(9) meso-2,6-Diaminoheptanedioate => L-Lysine. meso-2,6-Diaminoheptanedioate <=> L-Lysine + CO2 (R00451, EC 4.1.1.20). Catalysed by diaminopimelate decarboxylase: lysA (CCV52592_1665).

Further reactions
meso-2,6-Diaminoheptanedioate => UDP-N-acetylmuramoyl-L-alanyl-gamma-D-glutamyl-meso-2,6-diaminopimelate. ATP + UDP-N-acetylmuramoyl-L-alanyl-D-glutamate + meso-2,6-Diaminoheptanedioate <=> ADP + Orthophosphate + UDP-N-acetylmuramoyl-L-alanyl-gamma-D-glutamyl-meso-2,6-diaminopimelate (R02788, EC 6.3.2.13). Catalysed by UDP-N-acetylmuramoyl-L-alanyl-D-glutamate--2,6-diaminopimelate ligase: murE (CCV52592_1002).
UDP-N-acetylmuramoyl-L-alanyl-gamma-D-glutamyl-meso-2,6-diaminopimelate => UDP-N-acetylmuramoyl-L-alanyl-D-glutamyl-6-carboxy-L-lysyl-D-alanyl-D-alanine. ATP + UDP-N-acetylmuramoyl-L-alanyl-gamma-D-glutamyl-meso-2,6-diaminopimelate + D-Alanyl-D-alanine <=> ADP + Orthophosphate + UDP-N-acetylmuramoyl-L-alanyl-D-glutamyl-6-carboxy-L-lysyl-D-alanyl-D-alanine (R04617, EC 6.3.2.10). Catalysed by UDP-N-acetylmuramoyl-tripeptide--D-alanyl-D-alanine ligase: murF (CCV52592_1156).
L-Homoserine <=> L-Aspartate 4-semialdehyde. L-Homoserine + NAD+ <=> L-Aspartate 4-semialdehyde + NADH + H+ (R01773, EC 1.1.1.3). Catalysed by homoserine dehydrogenase: hom (CCV52592_0834).
L-Homoserine <=> L-Aspartate 4-semialdehyde. L-Homoserine + NADP+ <=> L-Aspartate 4-semialdehyde + NADPH + H+ (R01775, EC 1.1.1.3). Catalysed by homoserine dehydrogenase: hom.

Modules complete in this genome
Lysine biosynthesis, succinyl-DAP pathway, aspartate => lysine (M00016)
